# Solute transport > carrier-mediated transport > APC superfamily > APC family > amino acid transporter (LAT)

Organism: Helianthus annuus
Source: MapMan bin assignment (PLAZA 5.0)

Genes assigned to this bin (8):
HanXRQChr02g0056841, HanXRQChr13g0411051, HanXRQChr13g0405191, HanXRQChr02g0056901, HanXRQChr16g0501881, HanXRQChr03g0070001, HanXRQChr11g0334691, HanXRQChr17g0536481

Identifier: 24.2.3.5.1
Parent bin: Solute transport > carrier-mediated transport > APC superfamily > APC family
